Methionine salvage pathway

Organism: Triticum turgidum
Source: Plant Reactome R-TTU-1119624; GO: L-methionine salvage (GO:0071267)

Inferred computationally, by protein orthology, from the curated rice pathway; names of forms and residue numbers follow that pathway's proteins.

Part of: Amino acid metabolism

Steps in order:

Step 1: Methionine adenosyltransferase
Inputs: L-Met + ATP + H2O
Outputs: AdoMet + Pi + PPi
Location: cytosol
Enzyme or catalyst: S-adenosylmethionine synthetases, methionine adenosyltransferase activity (EC 2.5.1.6)
Where:
  L-Met = L-methionine zwitterion
  AdoMet = S-adenosyl-L-methionine zwitterion
  S-adenosylmethionine synthetases = any of TRITD3Bv1G109120, Homologues of S-adenosylmethionine synthetase (LOC_OS01G18860.1), Homologues of S-adenosylmethionine synthetase (LOC_OS01G22010.1)
  Homologues of S-adenosylmethionine synthetase (LOC_OS01G18860.1) = any of TRITD6Av1G071460, TRITD6Bv1G076100
  Homologues of S-adenosylmethionine synthetase (LOC_OS01G22010.1) = any of TRITD6Bv1G144270, TRITD3Bv1G109120, TRITD6Av1G157680, TRITD3Av1G106790
Follows, from another pathway: 5-methyltetrahydropteroyltriglutamate--homocysteine S-methyltransferase (in S-adenosyl-L-methionine cycle)
Next: step 2

Step 2: 1-aminocyclopropane-1-carboxylate synthase
Inputs: AdoMet
Outputs: 5'-methylthioadenosine + 1-aminocyclopropane-1-carboxylate
Location: cytosol
Enzyme or catalyst: aminocyclopropane carboxylate synthetase, 1-aminocyclopropane-1-carboxylate synthase activity (EC 4.4.1.14)
Where:
  5'-methylthioadenosine = 5'-S-methyl-5'-thioadenosine
  1-aminocyclopropane-1-carboxylate = 1-aminocyclopropanecarboxylic acid
  aminocyclopropane carboxylate synthetase = any of Homologues of aminocyclopropane carboxylate synthase (LOC_OS04G48850.1), Homologues of aminocyclopropane carboxylate synthase (LOC_OS05G25490.1), Homologues of aminocyclopropane carboxylase synthase (LOC_OS03G51740.1)
  Homologues of aminocyclopropane carboxylate synthase (LOC_OS04G48850.1) = any of TRITD2Av1G234510, TRITD2Bv1G196680
  Homologues of aminocyclopropane carboxylate synthase (LOC_OS05G25490.1) = any of TRITD3Av1G032750, TRITD3Bv1G040100
  Homologues of aminocyclopropane carboxylase synthase (LOC_OS03G51740.1) = any of TRITD4Av1G187630, TRITD4Bv1G018890
Next: step 3
Leads on, in another pathway, to: 1-aminocyclopropane-1-carboxylate oxidase (in Ethylene biosynthesis from methionine)

Step 3: Methylthioadenosine nucleosidase
Inputs: 5'-methylthioadenosine + H2O
Outputs: 5-methylthioribose + Ade
Location: cytosol
Enzyme or catalyst: Homologues of MTA/SAH nucleosidase (LOC_OS06G02220.1), methylthioadenosine nucleosidase activity (EC 3.2.2.16)
Where:
  5-methylthioribose = S-methyl-5-thio-D-ribose
  Ade = adenine
  Homologues of MTA/SAH nucleosidase (LOC_OS06G02220.1) = any of TRITD7Av1G006940, TRITD1Bv1G015610, TRITD4Av1G256200
Next: step 4

Step 4: 5-methylthioribose kinase
Inputs: ATP + 5-methylthioribose
Outputs: ADP + 5-methylthioribose-1-phosphate
Location: cytosol
Enzyme or catalyst: Homologues of methylthioribose kinase (LOC_OS04G57410.1), S-methyl-5-thioribose kinase activity (EC 2.7.1.100)
Where:
  5-methylthioribose-1-phosphate = S-methyl-5-thio-alpha-D-ribose 1-phosphate
  Homologues of methylthioribose kinase (LOC_OS04G57410.1) = any of TRITD2Bv1G250150, TRITD2Av1G283090
Next: step 5

Step 5: 5-methylthioribose-1-phosphate isomerase
Inputs: 5-methylthioribose-1-phosphate
Outputs: 5-methylthioribulose-1-phosphate
Location: cytosol
Enzyme or catalyst: Homologues of methylthioribose-1-phosphate isomerase (LOC_OS11G11050.1), S-methyl-5-thioribose-1-phosphate isomerase activity (EC 5.3.1.23)
Where:
  5-methylthioribulose-1-phosphate = S-methyl-5-thio-D-ribulose 1-phosphate
  Homologues of methylthioribose-1-phosphate isomerase (LOC_OS11G11050.1) = any of TRITD4Bv1G041180, TRITD4Av1G158050

Members (19): TRITD1Bv1G015610, TRITD2Av1G234510, TRITD2Av1G283090, TRITD2Bv1G196680, TRITD2Bv1G250150, TRITD3Av1G032750, TRITD3Av1G106790, TRITD3Bv1G040100, TRITD3Bv1G109120, TRITD4Av1G158050, TRITD4Av1G187630, TRITD4Av1G256200, TRITD4Bv1G018890, TRITD4Bv1G041180, TRITD6Av1G071460, TRITD6Av1G157680, TRITD6Bv1G076100, TRITD6Bv1G144270, TRITD7Av1G006940